A KEGG organism pathway
Organism: Carnobacterium viridans (Prokaryotes > Bacteria > Bacilli > Carnobacterium)
Genes are placed on KEGG's reference pathway by orthology. The organism may not use every step.
Only part of this genome's gene assignments is listed here.

[Reactions]
* L-Glutamate => L-Glutamyl 5-phosphate. ATP + L-Glutamate <=> ADP + L-Glutamyl 5-phosphate (R00239, EC 2.7.2.11). Catalysed by glutamate 5-kinase: proB (LHA31_05745).

Name of this pathway: Carbapenem biosynthesis - Carnobacterium viridans
KEGG pathway cvd00332
Class: Metabolism > Biosynthesis of other secondary metabolites
